A KEGG organism pathway
Organism: Paenibacillus donghaensis (Prokaryotes > Bacteria > Bacilli > Paenibacillus)
The steps and any description are KEGG's general ones. This genome's genes are matched to them by orthology.

## Reactions
4-Hydroxy-2-oxopentanoate => Pyruvate + Acetaldehyde. Acetaldehyde + Pyruvate <=> 4-Hydroxy-2-oxopentanoate (R00750, EC 4.1.3.39). Catalysed by 4-hydroxy 2-oxovalerate aldolase: B9T62_01865.
4-Methylcatechol => 2-Hydroxy-5-methyl-cis,cis-muconic semialdehyde. 4-Methylcatechol + Oxygen <=> 2-Hydroxy-5-methyl-cis,cis-muconic semialdehyde (R05295, EC 1.13.11.2). Catalysed by catechol 2,3-dioxygenase: B9T62_08810.
2-Hydroxy-5-methyl-cis,cis-muconate <=> 2-Oxo-5-methyl-cis-muconate (R05389, EC 5.3.2.6). Catalysed by 4-oxalocrotonate tautomerase: B9T62_12570.
2,3-Dihydroxytoluene => 2-Hydroxy-6-keto-2,4-heptadienoate. 2,3-Dihydroxytoluene + Oxygen <=> 2-Hydroxy-6-keto-2,4-heptadienoate (R04089, EC 1.13.11.2). Catalysed by catechol 2,3-dioxygenase: B9T62_08810.

This pathway is Xylene degradation - Paenibacillus donghaensis.
KEGG pathway pdh00622
Class: Metabolism > Xenobiotics biodegradation and metabolism
